Sulfoquinovose metabolism - Paracoccus aerodenitrificans
KEGG pathway paez00566
Organism: Paracoccus aerodenitrificans (Prokaryotes > Bacteria > Alphaproteobacteria > Paracoccus)
The steps and any description are KEGG's general ones. This genome's genes are matched to them by orthology.

Reactions
UDP-glucose => UDP-6-sulfoquinovose. UDP-glucose + Sulfite <=> UDP-6-sulfoquinovose + H2O (R05775, EC 3.13.1.1). Catalysed by UDP-sulfoquinovose synthase: PAE61_10555.
6-Dehydro-D-glucose => D-Glucose. D-Glucose + NADP+ <=> 6-Dehydro-D-glucose + NADPH + H+ (R12997, EC 1.1.1.432). Catalysed by 6-dehydroglucose reductase: PAE61_10730.
(2R)-3-Sulfolactate <=> 3-Sulfopyruvate. (2R)-3-Sulfolactate + NAD+ <=> 3-Sulfopyruvate + NADH + H+ (R07136, EC 1.1.1.37). Catalysed by malate dehydrogenase: mdh (PAE61_12085).

Other genes on the map
PAE61_08880: LLM class flavin-dependent oxidoreductase [K26058; EC 1.14.14.181]
PAE61_10725: flavin reductase family protein [K28637; EC 1.5.1.42]

Modules complete in this genome
Sulfoquinovose degradation, sulfoquinovose => glucose (M01051)
